superpathway of choline biosynthesis

Organism: Prunus persica
Source: PpersicaCyc enzyme list, placed on PMN pathways by enzyme name (computationally predicted pathway/genome database)

Steps:
[choline biosynthesis I]
1. H+ + L-serine => ethanolamine + CO2 (EC 4.1.1; RXN-5641)
   no enzyme is linked to this step in the database
2. ethanolamine + ATP => H+ + O-phosphoethanolamine + ADP (EC 2.7.1.82; ETHANOLAMINE-KINASE-RXN)
   enzyme: ethanolamine kinase, encoded by Prupe.2G044500, Prupe.7G240800, Prupe.8G041800
3. S-adenosyl-L-methionine + O-phosphoethanolamine => H+ + S-adenosyl-L-homocysteine + N-methylethanolamine phosphate (EC 2.1.1.103; 2.1.1.103-RXN)
   enzyme: phosphoethanolamine N-methyltransferase, encoded by Prupe.2G239900, Prupe.5G233000, Prupe.1G040400, Prupe.8G221700, Prupe.3G294800
4. S-adenosyl-L-methionine + N-methylethanolamine phosphate => H+ + N-dimethylethanolamine phosphate + S-adenosyl-L-homocysteine (EC 2.1.1.103; RXN-5642)
   no enzyme is linked to this step in the database
5. S-adenosyl-L-methionine + N-dimethylethanolamine phosphate => H+ + phosphocholine + S-adenosyl-L-homocysteine (EC 2.1.1.103; RXN-5643)
   no enzyme is linked to this step in the database
6. phosphocholine + H2O => choline + phosphate (EC 3.1.3.75; RXN-5647; location: periplasm (sensu Gram-negative Bacteria))
   enzyme: phosphocholine phosphatase, encoded by Prupe.1G413800, Prupe.3G051900, Prupe.3G052000
[choline biosynthesis III]
7. H+ + phosphocholine + CTP => CDP-choline + diphosphate (EC 2.7.7.15; 2.7.7.15-RXN)
   enzyme: CTP:phosphocholine cytidylyltransferase, encoded by Prupe.4G116200, Prupe.3G185600
8. a 1,2-diacyl-sn-glycerol + CDP-choline => a phosphatidylcholine + CMP + H+ (EC 2.7.8.2; RXN-5781)
   enzyme: diacylglycerol cholinephosphotransferase, encoded by Prupe.7G262100, Prupe.8G087200, Prupe.3G087400, Prupe.3G087500
9. a phosphatidylcholine + H2O => a phosphatidate + choline + H+ (EC 3.1.4.4; PHOSCHOL-RXN)
   enzyme: phosphatidylcholine cholineesterase, encoded by Prupe.3G084800, Prupe.2G152100, Prupe.6G186100, Prupe.5G088300, Prupe.6G317900, Prupe.1G480500, Prupe.1G393700, Prupe.7G175400, Prupe.7G243800, Prupe.1G130000, Prupe.1G359000, Prupe.1G574700, Prupe.3G051200
[choline biosynthesis II]
10. S-adenosyl-L-methionine + ethanolamine => H+ + N-monomethylethanolamine + S-adenosyl-L-homocysteine (EC 2.1.1; RXN-5761)
11. S-adenosyl-L-methionine + N-monomethylethanolamine => H+ + N-dimethylethanolamine + S-adenosyl-L-homocysteine (EC 2.1.1; RXN-5762)
12. S-adenosyl-L-methionine + N-dimethylethanolamine => H+ + choline + S-adenosyl-L-homocysteine (EC 2.1.1; RXN-5763)

Genes (30): Prupe.2G044500, Prupe.7G240800, Prupe.8G041800, Prupe.2G239900, Prupe.5G233000, Prupe.1G040400, Prupe.8G221700, Prupe.3G294800, Prupe.1G413800, Prupe.3G051900, Prupe.3G052000, Prupe.4G116200, Prupe.3G185600, Prupe.7G262100, Prupe.8G087200, Prupe.3G087400, Prupe.3G087500, Prupe.3G084800, Prupe.2G152100, Prupe.6G186100, Prupe.5G088300, Prupe.6G317900, Prupe.1G480500, Prupe.1G393700, Prupe.7G175400, Prupe.7G243800, Prupe.1G130000, Prupe.1G359000, Prupe.1G574700, Prupe.3G051200

Identifier: PWY-4762
Pathway class: Fatty Acid and Lipid Biosynthesis
Sub-pathways: choline biosynthesis III; choline biosynthesis I
Evidence in the reference record: curator inference

Summary (from the reference record of this pathway):
Summary from MetaCyc: Choline is a fundamental metabolite in plants because of its contribution to the synthesis of the membrane phospholipid phosphatidylcholine, which accounts for 40 to 60% of lipids in non-plastid plant membranes [PMID 12215503]. Choline is also a precursor for the formation of glycine betaine (glycine betaine biosynthesis III (plants)) in certain plants such as spinach, where this osmoprotectant is accumulated and confers also tolerance to salinity, drought, and other environmental stresses. In addition choline has been recognized as an essential nutrient for humans [PMID 11481443]. The choline biosynthetic pathway enables plants to decouple choline synthesis from lipid metabolism (Kennedy pathway - triacylglycerol biosynthesis) and provides them with the metabolic flexibility to adapt to environmental conditions where large and variable amounts of choline are beneficial for survival [PMID 11461929]. The first step in choline biosynthesis is the direct decarboxylation of serine to ethanolamine [PMID 11461929], which is catalyzed by a serine decarboxylase unique to plants [PMID 14634155]. Ethanolamine is widely recognized as the entrance compound to choline biosynthesis. The synthesis of choline from ethanolamine may take place at three parallel pathways, where three consecutive N-methylation steps are carried out either on free-bases, phospho-bases [PMID 10799484], phosphatidyl-bases [PMID 11481443] or a mixture of the latter. The biosynthesis of choline appears to be regulated by a feedback response of phosphocholine inhibiting its own synthesis by decreasing N-methyltransferase (PEAMT) activities involved in the pathway [PMID 10799484]. The activity of PEAMT was considerably increased when plants were exposed to salt stress [PMID 10799484] [PMID 12232019], which is consistent with the high demand for choline as osmoprotectant precursor in such plants. The release of choline from the different pathway levels is species-specific. Phosphocholine can either be directly dephosphorylated to release choline as observed in spinach [PMID 12232019] or incorporated into phosphatidylcholine with the subsequent release of choline, as in tobacco [PMID 10806254].
